Momilactone biosynthesis

Organism: Oryza australiensis
Source: Plant Reactome R-OAU-1119308; GO: diterpene phytoalexin biosynthetic process (GO:0051502)

Inferred computationally, by protein orthology, from the curated rice pathway; names of forms and residue numbers follow that pathway's proteins.

Parent pathway: Secondary metabolism

Steps in order:

Step 1: syn-copalyl diphosphate->9beta-pimara-7,15-diene
Inputs: syn-copalyl diphosphate
Outputs: 9beta-pimara-7,15-diene
Location: plastid stroma
Catalyst: Homologues of ent-sandaracopimaradiene synthase (LOC_OS12G30824.1)
Where:
  syn-copalyl diphosphate = 5alpha,9beta,10alpha-labda-8(20),13-dien-15-yl diphosphate
  Homologues of ent-sandaracopimaradiene synthase (LOC_OS12G30824.1) = any of AuLcomp42407_c0_seq2, AuLcomp83600_c0_seq1, AuLcomp83570_c0_seq1, AuLcomp42410_c0_seq1, AuLcomp42407_c0_seq1
Followed by: step 2

Step 2: 9beta-pimara-7,15-diene->3beta-Hydroxy-9beta-pimara-7,15-diene-19,6beta-olide
Inputs: 9beta-pimara-7,15-diene
Outputs: 3beta-Hydroxy-9beta-pimara-7,15-diene-19,6beta-olide
Location: plastid stroma
Catalyst: Homologues of cytochrome P450 (LOC_OS04G10160.1), aromatase activity (EC 1.14.14.14)
Where:
  Homologues of cytochrome P450 (LOC_OS04G10160.1) = any of AuLcomp128736_c0_seq1, AuLcomp6604_c0_seq1, AuLcomp46428_c0_seq1, AuLcomp21572_c0_seq1, AuLcomp128657_c0_seq1, AuLcomp91930_c0_seq1, AuLcomp37382_c0_seq1, AuLcomp6603_c0_seq1

Genes (13): AuLcomp128657_c0_seq1, AuLcomp128736_c0_seq1, AuLcomp21572_c0_seq1, AuLcomp37382_c0_seq1, AuLcomp42407_c0_seq1, AuLcomp42407_c0_seq2, AuLcomp42410_c0_seq1, AuLcomp46428_c0_seq1, AuLcomp6603_c0_seq1, AuLcomp6604_c0_seq1, AuLcomp83570_c0_seq1, AuLcomp83600_c0_seq1, AuLcomp91930_c0_seq1